Oxidative phosphorylation in Candida maltosa Xu316

Class: Energy metabolism. Proteins placed by automatic annotation (unreviewed entries).

Other members. Genes: G210_1874 (M3JEM1), G210_5496 (M3JFF2), G210_4724 (M3K845)
